Fatty acid activation in Desulfurella acetivorans A63
Subsystem of EMBL GEMs Desulfurella acetivorans A63, a genome-scale metabolic model of Desulfurella acetivorans A63. It holds 3 reactions and 2 genes.
The model file names no subsystems; reactions are grouped by the subsystem or pathway that their identifiers have in BiGG, VMH, KEGG or MetaCyc, so a group may be only a fragment of its pathway.

reaction | equation | compartment | EC | gene rule | PMID
FACOAL160: Fatty acid  CoA ligase  hexadecanoate | ATP + CoA + Hexadecanoate (n-C16:0) => AMP + Palmitoyl-CoA (n-C16:0CoA) + Diphosphate | cytosol | 6.2.1.3 | WP_025391909.1 or WP_084323579.1 | -
FACOAL161: Fatty acid  CoA ligase  hexadecenoate | ATP + CoA + Hexadecenoate (n-C16:1) => AMP + Hexadecenoyl-CoA (n-C16:1CoA) + Diphosphate | cytosol | - | WP_084323579.1 | -
FACOAL181: Fatty acid  CoA ligase  octadecenoate | ATP + CoA + Octadecenoate (n-C18:1) => AMP + Octadecenoyl-CoA (n-C18:1CoA) + Diphosphate | cytosol | - | WP_084323579.1 | -

Genes: WP_025391909.1, WP_084323579.1